Organism: Prunus persica
Source: PlantRegMap
Method: promoter scan with the factor's binding motif, no further support

Genes with the motif in their promoter (363):
Prupe.1G000400, Prupe.1G009000, Prupe.1G013200, Prupe.1G023200, Prupe.1G039100, Prupe.1G054400, Prupe.1G060900, Prupe.1G067600, Prupe.1G072500, Prupe.1G089100, Prupe.1G095100, Prupe.1G101100, Prupe.1G115000, Prupe.1G115700, Prupe.1G116600, Prupe.1G124200, Prupe.1G136600, Prupe.1G148100, Prupe.1G151100, Prupe.1G159100, Prupe.1G162900, Prupe.1G163200, Prupe.1G166000, Prupe.1G182200, Prupe.1G202800,
Prupe.1G213800, Prupe.1G214200, Prupe.1G215500, Prupe.1G215900, Prupe.1G224500, Prupe.1G230000, Prupe.1G231200, Prupe.1G231300, Prupe.1G248700, Prupe.1G255900, Prupe.1G263400, Prupe.1G276400, Prupe.1G280200, Prupe.1G286600, Prupe.1G291400, Prupe.1G295700, Prupe.1G309800, Prupe.1G319300, Prupe.1G332800, Prupe.1G357500, Prupe.1G364500, Prupe.1G369900, Prupe.1G375400, Prupe.1G379900, Prupe.1G383500,
Prupe.1G385500, Prupe.1G387100, Prupe.1G387500, Prupe.1G393100, Prupe.1G400200, Prupe.1G402600, Prupe.1G414400, Prupe.1G422500, Prupe.1G423300, Prupe.1G427900, Prupe.1G428500, Prupe.1G432400, Prupe.1G437600, Prupe.1G440700, Prupe.1G444900, Prupe.1G453300, Prupe.1G455400, Prupe.1G462000, Prupe.1G462100, Prupe.1G464600, Prupe.1G467000, Prupe.1G483900, Prupe.1G489200, Prupe.1G493100, Prupe.1G506700,
Prupe.1G515700, Prupe.1G535100, Prupe.1G536100, Prupe.1G538600, Prupe.1G556000, Prupe.1G564100, Prupe.1G566200, Prupe.2G007900, Prupe.2G008900, Prupe.2G015300, Prupe.2G015400, Prupe.2G017700, Prupe.2G018600, Prupe.2G018700, Prupe.2G019400, Prupe.2G019500, Prupe.2G032200, Prupe.2G036900, Prupe.2G038400, Prupe.2G044100, Prupe.2G051800, Prupe.2G059300, Prupe.2G070900, Prupe.2G077600, Prupe.2G079800,
Prupe.2G082600, Prupe.2G084600, Prupe.2G094300, Prupe.2G097800, Prupe.2G105800, Prupe.2G108500, Prupe.2G140500, Prupe.2G146200, Prupe.2G157100, Prupe.2G168300, Prupe.2G174300, Prupe.2G180300, Prupe.2G180700, Prupe.2G185600, Prupe.2G194000, Prupe.2G209000, Prupe.2G209600, Prupe.2G221300, Prupe.2G224300, Prupe.2G226200, Prupe.2G253500, Prupe.2G265000, Prupe.2G270300, Prupe.2G272300, Prupe.2G286700,
Prupe.2G290300, Prupe.2G293300, Prupe.2G299900, Prupe.2G307400, Prupe.2G308800, Prupe.2G309600, Prupe.2G309900, Prupe.2G315200, Prupe.2G317500, Prupe.2G327900, Prupe.2G328000, Prupe.3G001000, Prupe.3G002300, Prupe.3G004100, Prupe.3G010000, Prupe.3G011000, Prupe.3G014300, Prupe.3G014900, Prupe.3G017600, Prupe.3G034400, Prupe.3G044400, Prupe.3G077500, Prupe.3G079100, Prupe.3G079900, Prupe.3G083300,
Prupe.3G091500, Prupe.3G094600, Prupe.3G096500, Prupe.3G103700, Prupe.3G104000, Prupe.3G109000, Prupe.3G109600, Prupe.3G124800, Prupe.3G129300, Prupe.3G131000, Prupe.3G148000, Prupe.3G148100, Prupe.3G152100, Prupe.3G155400, Prupe.3G156200, Prupe.3G160100, Prupe.3G174800, Prupe.3G184900, Prupe.3G188700, Prupe.3G190700, Prupe.3G207600, Prupe.3G209300, Prupe.3G212600, Prupe.3G222300, Prupe.3G240400,
Prupe.3G243300, Prupe.3G249600, Prupe.3G273400, Prupe.3G288300, Prupe.3G293500, Prupe.3G293800, Prupe.3G297500, Prupe.3G310200, Prupe.3G313800, Prupe.4G053500, Prupe.4G055500, Prupe.4G072000, Prupe.4G072600, Prupe.4G073900, Prupe.4G101200, Prupe.4G106200, Prupe.4G147000, Prupe.4G147200, Prupe.4G161200, Prupe.4G164100, Prupe.4G169400, Prupe.4G173600, Prupe.4G174700, Prupe.4G181600, Prupe.4G194200,
Prupe.4G195900, Prupe.4G205900, Prupe.4G208800, Prupe.4G209000, Prupe.4G217100, Prupe.4G222900, Prupe.4G224400, Prupe.4G230500, Prupe.4G234800, Prupe.4G235000, Prupe.4G241300, Prupe.4G248000, Prupe.4G248100, Prupe.4G248400, Prupe.4G257500, Prupe.4G259700, Prupe.4G283400, Prupe.5G003200, Prupe.5G003900, Prupe.5G012100, Prupe.5G022400, Prupe.5G023800, Prupe.5G057100, Prupe.5G070400, Prupe.5G093200,
Prupe.5G095300, Prupe.5G099900, Prupe.5G102100, Prupe.5G122600, Prupe.5G148100, Prupe.5G163300, Prupe.5G217600, Prupe.5G220300, Prupe.5G237900, Prupe.5G241400, Prupe.6G010600, Prupe.6G034400, Prupe.6G036800, Prupe.6G036900, Prupe.6G044800, Prupe.6G055100, Prupe.6G056300, Prupe.6G062300, Prupe.6G071800, Prupe.6G076800, Prupe.6G083000, Prupe.6G085700, Prupe.6G088100, Prupe.6G102700, Prupe.6G103000,
Prupe.6G108700, Prupe.6G129300, Prupe.6G133500, Prupe.6G147300, Prupe.6G163300, Prupe.6G163400, Prupe.6G169700, Prupe.6G176700, Prupe.6G186200, Prupe.6G195100, Prupe.6G198900, Prupe.6G204300, Prupe.6G209800, Prupe.6G211400, Prupe.6G218000, Prupe.6G223800, Prupe.6G242300, Prupe.6G248200, Prupe.6G275300, Prupe.6G277900, Prupe.6G294900, Prupe.6G295000, Prupe.6G295100, Prupe.6G300100, Prupe.6G321700,
Prupe.6G335900, Prupe.6G348600, Prupe.7G006300, Prupe.7G007400, Prupe.7G009900, Prupe.7G010500, Prupe.7G010600, Prupe.7G014800, Prupe.7G027100, Prupe.7G027900, Prupe.7G031900, Prupe.7G033800, Prupe.7G038300, Prupe.7G046100, Prupe.7G046600, Prupe.7G047400, Prupe.7G049700, Prupe.7G053900, Prupe.7G061600, Prupe.7G095200, Prupe.7G095500, Prupe.7G098000, Prupe.7G110300, Prupe.7G119100, Prupe.7G124200,
Prupe.7G124400, Prupe.7G124500, Prupe.7G138300, Prupe.7G139600, Prupe.7G150400, Prupe.7G153000, Prupe.7G172800, Prupe.7G172900, Prupe.7G179000, Prupe.7G182300, Prupe.7G185900, Prupe.7G195300, Prupe.7G214800, Prupe.7G214900, Prupe.7G261500, Prupe.7G268600, Prupe.7G272000, Prupe.8G006600, Prupe.8G012100, Prupe.8G038700, Prupe.8G038800, Prupe.8G043700, Prupe.8G052200, Prupe.8G052500, Prupe.8G053000,
Prupe.8G053100, Prupe.8G056200, Prupe.8G059800, Prupe.8G060000, Prupe.8G060200, Prupe.8G068700, Prupe.8G075600, Prupe.8G080700, Prupe.8G084000, Prupe.8G098700, Prupe.8G099800, Prupe.8G100300, Prupe.8G108800, Prupe.8G116000, Prupe.8G125100, Prupe.8G128100, Prupe.8G142000, Prupe.8G143800, Prupe.8G147900, Prupe.8G160600, Prupe.8G173000, Prupe.8G193100, Prupe.8G197300, Prupe.8G202100, Prupe.8G212400,
Prupe.8G212700, Prupe.8G229100, Prupe.8G233300, Prupe.8G241600, Prupe.8G241800, Prupe.8G250000, Prupe.8G253900, Prupe.8G259700, Prupe.8G260100, Prupe.8G261200, Prupe.8G266200, Prupe.I002600, Prupe.I005600

Regulon: Prupe.7G073000 targets
